A KEGG organism pathway
Organism: Rothia mucilaginosa (Prokaryotes > Bacteria > Actinomycetota > Rothia)
Derived from the reference map by orthology, which does not show that the pathway is active here.

Interactions and regulation (reference wiring, genes placed by orthology):
  RMDY18_06600 [iscS] activates RMDY18_01420 [moeB]/RMDY18_04490 [moeZR]/RMDY18_17030 [moeZR].

Genes:
  RMDY18_06600: cysteine sulfinate desulfinase/cysteine desulfurase [K04487; EC 2.8.1.7]
  RMDY18_06610: predicted tRNA methyltransferase [K00566; EC 2.8.1.13]
  RMDY18_04480: molybdopterin converting factor, large subunit [K03635; EC 2.8.1.12]
  RMDY18_04420: molybdenum cofactor biosynthesis enzyme [K03639; EC 4.1.99.22]
  RMDY18_01420: dinucleotide-utilizing enzyme [K21029; EC 2.7.7.80]
  RMDY18_04490: dinucleotide-utilizing enzyme [K21147; EC 2.7.7.80, 2.7.7.-, 2.8.1.11, 2.8.1.-]
  RMDY18_17030: dinucleotide-utilizing enzyme [K21147; EC 2.7.7.80, 2.7.7.-, 2.8.1.11, 2.8.1.-]
  RMDY18_04460: molybdenum cofactor biosynthesis enzyme [K03637; EC 4.6.1.17]
  RMDY18_17010: sulfur transfer protein involved in thiamine biosynthesis [K03154]

The pathway described above: Sulfur relay system - Rothia mucilaginosa
KEGG pathway rmu04122
Class: Genetic Information Processing > Folding, sorting and degradation

Ubiquitin and ubiquitin-like proteins (Ubls) are signalling messengers that control many cellular functions, such as cell proliferation, apoptosis, and DNA repair. It is suggested that Ub-protein modification evolved from prokaryotic sulfurtransfer systems. Molybdenum cofactor (Moco) and thiamin are sulfur-containing cofactors whose biosynthesis includes a key sulfur transfer step that uses unique sulfur carrier proteins, MoaD and ThiS. Ubiquitin, MoaD, and ThiS are all structurally related proteins whose C-termini are activated through adenylation by homologous E1-like enzymes. s2T biosynthesis may share similar chemistry with Moco and thiamin synthesis. In Saccharomyces cerevisiae, Urm1 and Uba4 function as part of a ubl protein conjugation system, though they have sequence homology to bacterial sulfur-transfer enzymes and the ability to function in sulfur transfer.
